A KEGG organism pathway
Organism: Micromonospora halotolerans (Prokaryotes > Bacteria > Actinomycetota > Micromonospora)
Genes are placed on KEGG's reference pathway by orthology. The organism may not use every step.

Genes:
RMN56_06725: M15 family metallopeptidase [K08641; EC 3.4.13.22]
RMN56_24965: M15 family metallopeptidase [K08641; EC 3.4.13.22]
RMN56_04735: D-alanine--D-alanine ligase family protein [K01921; EC 6.3.2.4]
RMN56_06730: D-alanine--D-alanine ligase family protein [K01921; EC 6.3.2.4]
RMN56_11735: D-alanine--D-alanine ligase [K01921; EC 6.3.2.4]
alr (RMN56_15645): alanine racemase [K01775; EC 5.1.1.1]
murF (RMN56_20915): UDP-N-acetylmuramoyl-tripeptide--D-alanyl-D-alanine ligase [K01929; EC 6.3.2.10]
mraY (RMN56_32430): phospho-N-acetylmuramoyl-pentapeptide-transferase [K01000; EC 2.7.8.13]
mraY (RMN56_20920): phospho-N-acetylmuramoyl-pentapeptide-transferase [K01000; EC 2.7.8.13]
murG (RMN56_20930): undecaprenyldiphospho-muramoylpentapeptide beta-N-acetylglucosaminyltransferase [K02563; EC 2.4.1.227]
RMN56_31895: endonuclease/exonuclease/phosphatase family protein [K18353]

Name of this pathway: Vancomycin resistance - Micromonospora halotolerans
KEGG pathway mhaw01502
Class: Human Diseases > Drug resistance: antimicrobial

Vancomycin (VCM) is a glycopeptide antibiotic agent that inhibits the synthesis of peptidolgycan in the production of bacterial cell walls. It is active in most Gram-positive bacteria and acts by binding to the D-Ala-D-Ala C-terminus of pentapeptide, thus blocking the addition of subunits to the peptidoglycan backbone. The resistance to VCM was first described among enterococci in the late 1980s in Europe. Subsequently, vancomycin-resistant enteococci (VRE) have been observed in many countries. The genes encoding resistance are carried on plasmids that can tranfer themselves from cell to cell and on tranponsons that can jump from plamids to the chromosome. Up to now, at least six resistance operon types are characterized, namely VanA, VanB, VanC, VanD, VanE and VanG. The VanA and VanB operons are detected on plasmids or in the chromosome, whereas the rest are found in the chromosome. In addition, Streptomyces, which is non-pathogenic, non-glycopeptide-producing actinomycete, also shows high-level resistance to VCM. In Streptomyces, novel genes (vanK and vanJ) are characterized with no counterparts found in the resistance clusters of pathogenic bacteria. The expression of vancomycin resistance pathway is induced by the VanS-VanR two component system, and D-Ala-D-Lac or D-Ala-D-Ser dipsipeptides are formed in place of D-Ala-D-Ala dipeptide. Thus, VCM cannot bind to pentadepsipeptide[D-Lac] or pentadepsipeptide[D-Ser]. The D-Ala-D-Lac variation shows high levels of resistance to VCM, especially in VanA type, wheras the D-Ala-D-Ser variation shows low levels of resistance. The modified pepidoglycan can interact with cross-linking enzymes (PBPs), thus cell wall is successfully formed.

Related pathways:
Peptidoglycan biosynthesis
